AMP biosynthesis via de novo pathway in Mariprofundus micogutta

Class: Purine metabolism. Proteins placed by automatic annotation (unreviewed entries).

Sub-pathway: AMP from IMP
Step 1 of 2: adenylosuccinate synthase (EC 6.3.4.4). Genes: purA (MMIC_P1230, A0A1L8CMX3)
  IMP + L-aspartate + GTP = N(6)-(1,2-dicarboxyethyl)-AMP + GDP + phosphate + 2 H(+) [RHEA:15753]
Step 2 of 2: adenylosuccinate lyase (EC 4.3.2.2). Genes: MMIC_P0676 (A0A1L8CLE2)
  N(6)-(1,2-dicarboxyethyl)-AMP = fumarate + AMP [RHEA:16853]
  (2S)-2-[5-amino-1-(5-phospho-beta-D-ribosyl)imidazole-4-carboxamido]succinate = 5-amino-1-(5-phospho-beta-D-ribosyl)imidazole-4-carboxamide + fumarate [RHEA:23920]
